EMBL GEMs Niabella drilacis DSM 25811: Galactose metabolism
Organism: Niabella drilacis DSM 25811
3 reactions and 2 genes.
The model file names no subsystems; reactions are grouped by the subsystem or pathway that their identifiers have in BiGG, VMH, KEGG or MetaCyc, so a group may be only a fragment of its pathway.

1. Raffinose galactohydrolase (RAFGH), EC 3.2.1.22
   H2O + Raffinose → D-Galactose + Sucrose  (cytosol)
   Genes: WP_090393526.1

2. Beta-glucuronidase (tryptophanyl) (GLCAASE3)
   H2O + Tryptophanyl-beta-D-glucuronide → D-Glucuronate + H+ + L-Tryptophan  (cytosol)
   Genes: WP_090390756.1

3. Glucuronosyltransferase (tryptophanyl) (GLCURT)
   L-Tryptophan + UDP-D-glucuronate ⇌ UDP + Tryptophanyl-beta-D-glucuronide  (cytosol)